# Inositol oxygenase (MIOX, UniProt A7MBE4)

Organism: Bos taurus
EC: 1.13.99.1

## Reactions catalysed
myo-Inositol + Oxygen => D-Glucuronic acid + Water